Sphingolipid metabolism - Caldicellulosiruptor obsidiansis
KEGG pathway cob00600
Organism: Caldicellulosiruptor obsidiansis (Prokaryotes > Bacteria > other Bacillota > Caldicellulosiruptor)
Genes are placed on KEGG's reference pathway by orthology. The organism may not use every step.
Class: Metabolism > Lipid metabolism

Reactions:
  Digalactosylceramide => Galactosylceramide. Digalactosylceramide + H2O <=> Galactosylceramide + D-Galactose (R04019, EC 3.2.1.22). Catalysed by alpha-galactosidase: COB47_1421; alpha-galactosidase: COB47_0428.
  Glucosylceramide => N-Acylsphingosine. Glucosylceramide + H2O <=> D-Glucose + N-Acylsphingosine (R01498, EC 3.2.1.45). Catalysed by glucosylceramidase: COB47_0089.
  Lactosylceramide => Glucosylceramide. Lactosylceramide + H2O <=> Glucosylceramide + D-Galactose (R03355, EC 3.2.1.23). Catalysed by beta-galactosidase: COB47_0794, COB47_2140.
  alpha-D-Galactosyl-(1->4)-beta-D-galactosyl-(1->4)-beta-D-glucosyl-(1<->1)-ceramide => Lactosylceramide. alpha-D-Galactosyl-(1->4)-beta-D-galactosyl-(1->4)-beta-D-glucosyl-(1<->1)-ceramide + H2O <=> D-Galactose + Lactosylceramide (R03618, EC 3.2.1.22). Catalysed by alpha-galactosidase: COB47_1421; alpha-galactosidase: COB47_0428.
  D-Glucosylsphingosine => Sphingosine. D-Glucosylsphingosine + H2O <=> D-Glucose + Sphingosine (R13178, EC 3.2.1.45). Catalysed by glucosylceramidase: COB47_0089.
